Pathway: Staurosporine biosynthesis - Sclerotinia sclerotiorum
KEGG pathway ssl00404
Organism: Sclerotinia sclerotiorum (Eukaryotes > Fungi > Ascomycetes > Leotiomycetes)
The steps and any description are KEGG's general ones. This genome's genes are matched to them by orthology.
Class: Metabolism > Biosynthesis of other secondary metabolites

[Reactions]
  Roquefortine D <=> Roquefortine C (R12440, EC 1.-.-.-). Catalysed by gliotoxin/aspirochlorine/mycotoxins biosynthesis cytochrome P450 monooxygenase: SS1G_08565.
  Histidyltryptophyldiketopiperazine <=> Dehydrohistidyltryptophyldiketopiperazine (R12438, EC 1.-.-.-). Catalysed by gliotoxin/aspirochlorine/mycotoxins biosynthesis cytochrome P450 monooxygenase: SS1G_08565.
